Cagra.2235s0013 targets (part 1 of 4)
Capsella grandiflora, PlantRegMap

Method: promoter scan with the factor's binding motif, no further support

Genes with the motif in their promoter (6147):
Cagra.9801s0021, Cagra.20846s0001, Cagra.0096s0073, Cagra.5650s0015, Cagra.5059s0002, Cagra.0133s0049, Cagra.0493s0020, Cagra.0534s0005, Cagra.0301s0090, Cagra.3467s0003, Cagra.2097s0022, Cagra.1671s0063, Cagra.2519s0053, Cagra.1136s0011, Cagra.2407s0003, Cagra.0799s0105, Cagra.0834s0053, Cagra.2350s0105, Cagra.26677s0001, Cagra.2350s0008, Cagra.4739s0003, Cagra.7410s0002, Cagra.0447s0009, Cagra.1995s0013, Cagra.3366s0014,
Cagra.0701s0014, Cagra.0288s0010, Cagra.0897s0040, Cagra.2179s0008, Cagra.1136s0010, Cagra.3782s0013, Cagra.0062s0004, Cagra.1365s0024, Cagra.2350s0038, Cagra.4395s0181, Cagra.0891s0010, Cagra.11658s0005, Cagra.3527s0022, Cagra.3125s0005, Cagra.1268s0009, Cagra.1095s0003, Cagra.0495s0041, Cagra.4395s0160, Cagra.0993s0040, Cagra.4909s0021, Cagra.13475s0003, Cagra.0686s0035, Cagra.3402s0001, Cagra.0007s0067, Cagra.1671s0092,
Cagra.22732s0001, Cagra.1111s0021, Cagra.3474s0013, Cagra.0050s0062, Cagra.0133s0076, Cagra.1262s0003, Cagra.3542s0001, Cagra.7167s0001, Cagra.10374s0004, Cagra.3841s0004, Cagra.9501s0008, Cagra.1226s0102, Cagra.7793s0005, Cagra.1508s0164, Cagra.3375s0006, Cagra.0407s0002, Cagra.2238s0089, Cagra.1472s0004, Cagra.0909s0006, Cagra.2420s0006, Cagra.0410s0014, Cagra.4093s0031, Cagra.1226s0039, Cagra.0834s0015, Cagra.16586s0001,
Cagra.2346s0015, Cagra.0612s0023, Cagra.0316s0056, Cagra.1671s0013, Cagra.0844s0039, Cagra.1390s0037, Cagra.0248s0133, Cagra.2471s0017, Cagra.2306s0036, Cagra.4111s0009, Cagra.15036s0018, Cagra.3823s0014, Cagra.2961s0020, Cagra.11546s0012, Cagra.1742s0036, Cagra.0860s0011, Cagra.0701s0020, Cagra.0133s0082, Cagra.0007s0015, Cagra.8986s0004, Cagra.0568s0237, Cagra.0666s0003, Cagra.0993s0002, Cagra.10221s0007, Cagra.1742s0018,
Cagra.0004s0025, Cagra.5959s0003, Cagra.5650s0005, Cagra.4306s0017, Cagra.4643s0007, Cagra.3976s0002, Cagra.1626s0018, Cagra.0996s0001, Cagra.8367s0002, Cagra.0882s0006, Cagra.7865s0024, Cagra.3325s0007, Cagra.8372s0018, Cagra.0594s0010, Cagra.2350s0108, Cagra.4909s0024, Cagra.1504s0040, Cagra.0427s0001, Cagra.0534s0049, Cagra.13833s0001, Cagra.1085s0008, Cagra.11546s0017, Cagra.0133s0079, Cagra.3198s0002, Cagra.0568s0223,
Cagra.0891s0003, Cagra.1036s0061, Cagra.1226s0011, Cagra.0114s0071, Cagra.0891s0030, Cagra.6777s0016, Cagra.0342s0014, Cagra.8372s0008, Cagra.3823s0001, Cagra.1310s0008, Cagra.25428s0001, Cagra.1062s0054, Cagra.1131s0001, Cagra.0210s0011, Cagra.0483s0092, Cagra.1508s0090, Cagra.6372s0012, Cagra.0551s0016, Cagra.6160s0031, Cagra.1157s0009, Cagra.4122s0001, Cagra.1360s0005, Cagra.1365s0043, Cagra.3501s0060, Cagra.2771s0013,
Cagra.2455s0007, Cagra.1681s0017, Cagra.1670s0013, Cagra.1398s0005, Cagra.2692s0006, Cagra.0993s0103, Cagra.4395s0220, Cagra.4396s0009, Cagra.2240s0022, Cagra.0218s0007, Cagra.0434s0020, Cagra.6624s0014, Cagra.3373s0027, Cagra.1968s0133, Cagra.1850s0015, Cagra.7993s0007, Cagra.1642s0049, Cagra.1225s0127, Cagra.0007s0006, Cagra.0764s0002, Cagra.10304s0025, Cagra.1968s0059, Cagra.1125s0015, Cagra.6263s0005, Cagra.4395s0114,
Cagra.1735s0009, Cagra.0844s0003, Cagra.1209s0015, Cagra.0218s0003, Cagra.9757s0008, Cagra.3678s0003, Cagra.0495s0054, Cagra.1838s0029, Cagra.4290s0021, Cagra.3802s0007, Cagra.2675s0002, Cagra.4395s0088, Cagra.0050s0050, Cagra.8085s0008, Cagra.0551s0035, Cagra.0050s0028, Cagra.2991s0017, Cagra.1671s0399, Cagra.4327s0009, Cagra.0147s0017, Cagra.1953s0005, Cagra.1310s0014, Cagra.0569s0012, Cagra.1671s0197, Cagra.0551s0029,
Cagra.1194s0028, Cagra.1226s0064, Cagra.0622s0011, Cagra.0844s0025, Cagra.3784s0001, Cagra.22296s0001, Cagra.0537s0010, Cagra.0316s0002, Cagra.1642s0051, Cagra.8967s0011, Cagra.0897s0038, Cagra.4491s0005, Cagra.7974s0009, Cagra.3501s0162, Cagra.2420s0003, Cagra.0210s0006, Cagra.1891s0020, Cagra.25917s0007, Cagra.9701s0001, Cagra.0050s0084, Cagra.1216s0007, Cagra.0248s0090, Cagra.0686s0024, Cagra.4894s0020, Cagra.0596s0009,
Cagra.0342s0044, Cagra.1822s0063, Cagra.6362s0002, Cagra.3675s0002, Cagra.15243s0006, Cagra.4190s0016, Cagra.6160s0023, Cagra.1535s0010, Cagra.1508s0091, Cagra.2714s0001, Cagra.1189s0024, Cagra.8854s0001, Cagra.3181s0016, Cagra.1097s0007, Cagra.1822s0073, Cagra.0993s0100, Cagra.4399s0014, Cagra.0888s0002, Cagra.17180s0002, Cagra.0210s0008, Cagra.2622s0043, Cagra.9217s0020, Cagra.16662s0003, Cagra.1383s0052, Cagra.0210s0018,
Cagra.4715s0008, Cagra.1968s0131, Cagra.13056s0011, Cagra.4497s0008, Cagra.2925s0032, Cagra.2515s0067, Cagra.3474s0014, Cagra.0612s0025, Cagra.1696s0038, Cagra.3514s0013, Cagra.1896s0004, Cagra.0255s0009, Cagra.15036s0065, Cagra.1632s0014, Cagra.2236s0029, Cagra.0998s0006, Cagra.0628s0005, Cagra.0077s0014, Cagra.2315s0007, Cagra.1889s0009, Cagra.11017s0002, Cagra.0596s0010, Cagra.1262s0038, Cagra.0133s0047, Cagra.13056s0009,
Cagra.0352s0027, Cagra.2129s0009, Cagra.1725s0094, Cagra.20869s0006, Cagra.0026s0072, Cagra.0316s0014, Cagra.1085s0052, Cagra.0686s0042, Cagra.1671s0087, Cagra.5476s0004, Cagra.17899s0003, Cagra.2622s0046, Cagra.2350s0020, Cagra.1301s0005, Cagra.2925s0038, Cagra.15036s0007, Cagra.4243s0007, Cagra.2519s0057, Cagra.15036s0063, Cagra.2098s0059, Cagra.0716s0007, Cagra.7526s0030, Cagra.0894s0011, Cagra.17927s0001, Cagra.2007s0048,
Cagra.1508s0156, Cagra.1968s0054, Cagra.0566s0014, Cagra.1472s0008, Cagra.23907s0017, Cagra.1189s0017, Cagra.0736s0016, Cagra.0094s0014, Cagra.13424s0004, Cagra.2233s0001, Cagra.3514s0012, Cagra.2151s0002, Cagra.2197s0033, Cagra.1968s0057, Cagra.0248s0116, Cagra.1554s0001, Cagra.0736s0027, Cagra.3467s0027, Cagra.0952s0012, Cagra.8209s0006, Cagra.5414s0013, Cagra.0202s0007, Cagra.0926s0042, Cagra.1365s0090, Cagra.1961s0019,
Cagra.3373s0041, Cagra.2179s0037, Cagra.2625s0021, Cagra.0926s0068, Cagra.1912s0004, Cagra.0799s0010, Cagra.0248s0126, Cagra.2460s0032, Cagra.15036s0053, Cagra.3517s0049, Cagra.1211s0001, Cagra.0301s0094, Cagra.20212s0001, Cagra.0946s0044, Cagra.4395s0110, Cagra.6197s0013, Cagra.8707s0003, Cagra.10427s0009, Cagra.3501s0133, Cagra.1504s0042, Cagra.1889s0020, Cagra.11359s0002, Cagra.1225s0128, Cagra.2117s0074, Cagra.1085s0027,
Cagra.1189s0038, Cagra.2315s0013, Cagra.4137s0030, Cagra.4247s0020, Cagra.24612s0001, Cagra.1536s0002, Cagra.2991s0025, Cagra.7458s0007, Cagra.9939s0002, Cagra.0133s0106, Cagra.5118s0001, Cagra.1914s0032, Cagra.0380s0060, Cagra.0363s0006, Cagra.0380s0030, Cagra.1725s0045, Cagra.0706s0004, Cagra.1632s0013, Cagra.0684s0003, Cagra.0612s0107, Cagra.6263s0002, Cagra.1226s0025, Cagra.0844s0050, Cagra.0926s0055, Cagra.1707s0012,
Cagra.1111s0019, Cagra.0605s0007, Cagra.1036s0059, Cagra.2104s0020, Cagra.30361s0001, Cagra.0417s0008, Cagra.25413s0001, Cagra.2129s0011, Cagra.2179s0016, Cagra.0239s0008, Cagra.5497s0027, Cagra.2261s0014, Cagra.2913s0007, Cagra.6016s0001, Cagra.0316s0057, Cagra.0450s0010, Cagra.4894s0032, Cagra.0004s0017, Cagra.5478s0001, Cagra.1246s0004, Cagra.5588s0013, Cagra.1508s0158, Cagra.0736s0038, Cagra.2104s0004, Cagra.4553s0022,
Cagra.5059s0009, Cagra.1619s0008, Cagra.1671s0400, Cagra.3501s0097, Cagra.0578s0088, Cagra.9701s0004, Cagra.6170s0004, Cagra.1671s0046, Cagra.2064s0002, Cagra.0888s0010, Cagra.2007s0049, Cagra.1261s0025, Cagra.2629s0002, Cagra.6777s0030, Cagra.0380s0067, Cagra.4505s0001, Cagra.0301s0027, Cagra.0255s0020, Cagra.4395s0029, Cagra.1194s0029, Cagra.4845s0009, Cagra.9017s0004, Cagra.5588s0002, Cagra.0084s0059, Cagra.2460s0028,
Cagra.3166s0028, Cagra.1504s0054, Cagra.0147s0063, Cagra.1125s0018, Cagra.2007s0007, Cagra.1189s0019, Cagra.17341s0002, Cagra.5905s0007, Cagra.0043s0019, Cagra.6251s0002, Cagra.1536s0013, Cagra.2240s0012, Cagra.18121s0005, Cagra.0844s0005, Cagra.0430s0061, Cagra.2104s0023, Cagra.3501s0098, Cagra.3501s0009, Cagra.22787s0001, Cagra.2179s0006, Cagra.0799s0114, Cagra.1595s0011, Cagra.1876s0008, Cagra.1262s0026, Cagra.0096s0034,
Cagra.0133s0069, Cagra.0834s0050, Cagra.1696s0020, Cagra.12495s0001, Cagra.0483s0074, Cagra.2179s0004, Cagra.21346s0001, Cagra.10637s0001, Cagra.0202s0052, Cagra.1533s0003, Cagra.1043s0006, Cagra.0086s0013, Cagra.1424s0007, Cagra.0666s0002, Cagra.1725s0136, Cagra.15822s0012, Cagra.0812s0024, Cagra.1262s0002, Cagra.0753s0033, Cagra.0380s0065, Cagra.5954s0002, Cagra.0196s0001, Cagra.4395s0148, Cagra.0380s0055, Cagra.0568s0158,
Cagra.4694s0006, Cagra.0993s0078, Cagra.5804s0003, Cagra.21096s0002, Cagra.1372s0004, Cagra.3467s0015, Cagra.13056s0003, Cagra.1968s0152, Cagra.11146s0001, Cagra.13389s0003, Cagra.9568s0001, Cagra.5323s0004, Cagra.2991s0057, Cagra.18315s0005, Cagra.0244s0003, Cagra.3392s0015, Cagra.8996s0005, Cagra.28253s0001, Cagra.3145s0002, Cagra.1036s0062, Cagra.2178s0002, Cagra.14149s0003, Cagra.17571s0001, Cagra.1111s0006, Cagra.2776s0022,
Cagra.0664s0070, Cagra.5641s0035, Cagra.1889s0003, Cagra.0897s0017, Cagra.4908s0002, Cagra.2117s0019, Cagra.0926s0061, Cagra.6031s0001, Cagra.3517s0041, Cagra.3517s0021, Cagra.9128s0007, Cagra.6845s0052, Cagra.3373s0050, Cagra.1595s0029, Cagra.0248s0073, Cagra.1671s0037, Cagra.0050s0017, Cagra.5476s0005, Cagra.8400s0001, Cagra.0133s0048, Cagra.9017s0012, Cagra.0568s0035, Cagra.1671s0368, Cagra.1451s0007, Cagra.2460s0047,
Cagra.0799s0085, Cagra.0104s0027, Cagra.1305s0032, Cagra.1671s0340, Cagra.0612s0063, Cagra.22666s0002, Cagra.7623s0001, Cagra.0612s0015, Cagra.1131s0016, Cagra.3545s0008, Cagra.6160s0016, Cagra.1427s0007, Cagra.1508s0170, Cagra.0434s0056, Cagra.5323s0010, Cagra.4939s0005, Cagra.4205s0015, Cagra.15107s0002, Cagra.2098s0007, Cagra.2350s0009, Cagra.2969s0009, Cagra.0888s0020, Cagra.3517s0055, Cagra.0239s0063, Cagra.0133s0050,
Cagra.0380s0029, Cagra.0993s0033, Cagra.24333s0004, Cagra.0493s0011, Cagra.1383s0078, Cagra.0686s0013, Cagra.3519s0034, Cagra.0686s0008, Cagra.1626s0026, Cagra.16219s0002, Cagra.1772s0015, Cagra.3641s0013, Cagra.7484s0001, Cagra.1036s0053, Cagra.23502s0001, Cagra.0316s0075, Cagra.4137s0008, Cagra.0434s0048, Cagra.16319s0001, Cagra.2636s0010, Cagra.1659s0013, Cagra.0993s0001, Cagra.1671s0396, Cagra.0824s0072, Cagra.2622s0024,
Cagra.8641s0001, Cagra.13082s0002, Cagra.1968s0049, Cagra.0664s0035, Cagra.0133s0006, Cagra.22821s0001, Cagra.3432s0010, Cagra.8024s0005, Cagra.4352s0001, Cagra.0050s0089, Cagra.1671s0052, Cagra.4306s0003, Cagra.2637s0023, Cagra.2925s0040, Cagra.0301s0116, Cagra.5414s0021, Cagra.1725s0139, Cagra.1891s0030, Cagra.1850s0010, Cagra.8874s0002, Cagra.16217s0001, Cagra.4138s0026, Cagra.1595s0004, Cagra.4643s0001, Cagra.3467s0045,
Cagra.0570s0021, Cagra.6160s0040, Cagra.4395s0089, Cagra.3138s0004, Cagra.1632s0001, Cagra.1361s0050, Cagra.0878s0006, Cagra.0342s0048, Cagra.1876s0010, Cagra.1671s0097, Cagra.8164s0001, Cagra.1504s0068, Cagra.2991s0058, Cagra.24395s0003, Cagra.2961s0010, Cagra.0897s0014, Cagra.1671s0171, Cagra.0891s0036, Cagra.1508s0155, Cagra.1772s0021, Cagra.6952s0022, Cagra.11786s0006, Cagra.0993s0075, Cagra.1696s0016, Cagra.2516s0023,
Cagra.0839s0001, Cagra.1917s0003, Cagra.1632s0012, Cagra.5958s0001, Cagra.1968s0145, Cagra.1657s0003, Cagra.0202s0054, Cagra.13359s0002, Cagra.4395s0132, Cagra.0551s0027, Cagra.2515s0014, Cagra.2374s0058, Cagra.1157s0031, Cagra.21883s0003, Cagra.0686s0006, Cagra.1301s0017, Cagra.2925s0009, Cagra.4079s0001, Cagra.6159s0001, Cagra.0666s0039, Cagra.15036s0057, Cagra.2653s0001, Cagra.15959s0001, Cagra.1629s0053, Cagra.1508s0162,
Cagra.2117s0018, Cagra.2793s0009, Cagra.4091s0033, Cagra.0255s0025, Cagra.2098s0038, Cagra.0434s0070, Cagra.1968s0123, Cagra.2178s0005, Cagra.2381s0019, Cagra.2515s0025, Cagra.5789s0001, Cagra.1268s0037, Cagra.3166s0075, Cagra.4118s0004, Cagra.2925s0047, Cagra.7529s0003, Cagra.0534s0022, Cagra.0434s0038, Cagra.5458s0002, Cagra.0993s0071, Cagra.0897s0042, Cagra.1838s0046, Cagra.8404s0001, Cagra.0891s0040, Cagra.1655s0059,
Cagra.3356s0001, Cagra.10304s0018, Cagra.3696s0002, Cagra.16630s0011, Cagra.6197s0002, Cagra.2281s0030, Cagra.0909s0031, Cagra.0686s0047, Cagra.5627s0008, Cagra.3501s0010, Cagra.6845s0074, Cagra.5862s0023, Cagra.1080s0021, Cagra.3527s0016, Cagra.3217s0004, Cagra.0802s0003, Cagra.0684s0026, Cagra.1365s0004, Cagra.11000s0001, Cagra.3527s0023, Cagra.23907s0015, Cagra.1148s0014, Cagra.3138s0013, Cagra.0179s0028, Cagra.13768s0011,
Cagra.0133s0053, Cagra.0917s0061, Cagra.3501s0148, Cagra.0090s0014, Cagra.1157s0003, Cagra.0062s0039, Cagra.0568s0149, Cagra.10304s0028, Cagra.1696s0025, Cagra.0084s0057, Cagra.0448s0015, Cagra.20583s0001, Cagra.0698s0014, Cagra.0007s0016, Cagra.1725s0010, Cagra.7352s0001, Cagra.1742s0014, Cagra.0605s0051, Cagra.0084s0062, Cagra.1225s0109, Cagra.1850s0022, Cagra.0114s0039, Cagra.0147s0012, Cagra.2243s0001, Cagra.3528s0007,
Cagra.0026s0048, Cagra.1838s0023, Cagra.0712s0039, Cagra.0946s0031, Cagra.0824s0058, Cagra.0216s0014, Cagra.2381s0003, Cagra.0690s0039, Cagra.0690s0001, Cagra.3366s0010, Cagra.2897s0007, Cagra.1838s0002, Cagra.1261s0029, Cagra.1220s0008, Cagra.1194s0071, Cagra.0090s0015, Cagra.0551s0028, Cagra.2179s0031, Cagra.1850s0030, Cagra.2248s0020, Cagra.2374s0063, Cagra.7354s0012, Cagra.0701s0012, Cagra.3501s0164, Cagra.2097s0002,
Cagra.1189s0060, Cagra.6378s0001, Cagra.0542s0060, Cagra.1984s0004, Cagra.1777s0042, Cagra.0410s0008, Cagra.2637s0004, Cagra.1681s0026, Cagra.3807s0032, Cagra.2692s0032, Cagra.0686s0028, Cagra.6164s0006, Cagra.1742s0010, Cagra.1696s0053, Cagra.1300s0003, Cagra.1671s0234, Cagra.0686s0049, Cagra.1378s0006, Cagra.1189s0007, Cagra.2622s0027, Cagra.4395s0062, Cagra.0926s0024, Cagra.4003s0031, Cagra.1262s0035, Cagra.15225s0003,
Cagra.4686s0002, Cagra.0248s0015, Cagra.1822s0035, Cagra.0134s0015, Cagra.2238s0026, Cagra.8940s0001, Cagra.1427s0003, Cagra.6631s0001, Cagra.2636s0027, Cagra.9217s0025, Cagra.5650s0002, Cagra.2098s0079, Cagra.0434s0057, Cagra.2925s0016, Cagra.0062s0019, Cagra.1226s0063, Cagra.0255s0042, Cagra.12591s0001, Cagra.4395s0150, Cagra.1535s0017, Cagra.1686s0001, Cagra.3166s0064, Cagra.0495s0059, Cagra.0639s0002, Cagra.4138s0037,
Cagra.5770s0011, Cagra.1383s0051, Cagra.0268s0002, Cagra.5862s0012, Cagra.17470s0003, Cagra.10427s0005, Cagra.1961s0075, Cagra.7286s0008, Cagra.0004s0020, Cagra.0666s0040, Cagra.6133s0024, Cagra.0402s0051, Cagra.2093s0004, Cagra.4894s0003, Cagra.7487s0002, Cagra.7254s0009, Cagra.1508s0024, Cagra.2641s0003, Cagra.0316s0035, Cagra.6777s0010, Cagra.0799s0075, Cagra.0736s0039, Cagra.2805s0002, Cagra.1671s0331, Cagra.4909s0008,
Cagra.7654s0003, Cagra.18574s0001, Cagra.5679s0001, Cagra.8966s0003, Cagra.2235s0007, Cagra.9566s0007, Cagra.5058s0010, Cagra.2346s0003, Cagra.2350s0053, Cagra.7055s0004, Cagra.1626s0008, Cagra.3359s0010, Cagra.0013s0004, Cagra.0753s0011, Cagra.0562s0055, Cagra.2252s0019, Cagra.3264s0013, Cagra.0926s0087, Cagra.1629s0078, Cagra.2179s0022, Cagra.2093s0008, Cagra.0495s0068, Cagra.0154s0028, Cagra.6011s0001, Cagra.1681s0012,
Cagra.0133s0118, Cagra.1725s0141, Cagra.1531s0001, Cagra.5341s0001, Cagra.6845s0069, Cagra.0334s0021, Cagra.0716s0070, Cagra.1150s0003, Cagra.1225s0082, Cagra.1268s0002, Cagra.0686s0027, Cagra.1364s0006, Cagra.1483s0001, Cagra.3344s0002, Cagra.0844s0013, Cagra.0043s0014, Cagra.2622s0015, Cagra.5070s0009, Cagra.1843s0001, Cagra.0914s0020, Cagra.5905s0005, Cagra.0993s0009, Cagra.2306s0021, Cagra.2906s0001, Cagra.3489s0005,
Cagra.0891s0066, Cagra.5575s0007, Cagra.0228s0018, Cagra.4354s0008, Cagra.1968s0135, Cagra.2324s0005, Cagra.0487s0011, Cagra.0569s0010, Cagra.6122s0004, Cagra.5525s0003, Cagra.1671s0212, Cagra.7526s0012, Cagra.1398s0017, Cagra.2117s0024, Cagra.3527s0068, Cagra.1194s0014, Cagra.0160s0002, Cagra.0090s0016, Cagra.0450s0021, Cagra.10221s0012, Cagra.4006s0030, Cagra.1945s0013, Cagra.15036s0034, Cagra.12385s0002, Cagra.0417s0016,
Cagra.0316s0005, Cagra.1629s0035, Cagra.0993s0118, Cagra.0686s0057, Cagra.5017s0012, Cagra.2238s0055, Cagra.8967s0004, Cagra.7352s0018, Cagra.0664s0051, Cagra.2991s0001, Cagra.0769s0014, Cagra.4138s0036, Cagra.0179s0023, Cagra.4138s0029, Cagra.3957s0004, Cagra.1671s0319, Cagra.0123s0003, Cagra.7127s0004, Cagra.0255s0019, Cagra.1889s0022, Cagra.15243s0004, Cagra.3262s0006, Cagra.0050s0038, Cagra.2776s0014, Cagra.1361s0065,
Cagra.2350s0085, Cagra.3325s0004, Cagra.15243s0001, Cagra.1157s0019, Cagra.0380s0020, Cagra.2848s0025, Cagra.1671s0367, Cagra.0228s0069, Cagra.0612s0005, Cagra.1033s0006, Cagra.0117s0005, Cagra.3427s0006, Cagra.1699s0002, Cagra.0569s0032, Cagra.14044s0001, Cagra.25738s0001, Cagra.1225s0020, Cagra.1968s0126, Cagra.1981s0008, Cagra.5118s0023, Cagra.15018s0006, Cagra.2129s0015, Cagra.0301s0010, Cagra.10304s0014, Cagra.1508s0134,
Cagra.3807s0046, Cagra.2455s0003, Cagra.6845s0063, Cagra.0056s0009, Cagra.3356s0008, Cagra.0265s0003, Cagra.0884s0004, Cagra.3517s0045, Cagra.0056s0010, Cagra.3862s0002, Cagra.3641s0010, Cagra.0701s0016, Cagra.3866s0001, Cagra.2238s0065, Cagra.3807s0024, Cagra.3641s0014, Cagra.0753s0028, Cagra.0884s0013, Cagra.0993s0065, Cagra.0570s0034, Cagra.8996s0001, Cagra.5588s0004, Cagra.3364s0014, Cagra.18386s0001, Cagra.3348s0003,
Cagra.3954s0001, Cagra.0248s0003, Cagra.0007s0039, Cagra.1232s0012, Cagra.0716s0043, Cagra.3125s0008, Cagra.7094s0017, Cagra.0248s0028, Cagra.2471s0012, Cagra.1189s0048, Cagra.8287s0002, Cagra.1154s0001, Cagra.1822s0072, Cagra.4138s0007, Cagra.16111s0011, Cagra.1671s0112, Cagra.3359s0005, Cagra.3823s0017, Cagra.9172s0001, Cagra.17308s0005, Cagra.10267s0001, Cagra.1671s0344, Cagra.2954s0004, Cagra.2231s0018, Cagra.3166s0071,
Cagra.0345s0007, Cagra.3474s0011, Cagra.25833s0001, Cagra.20132s0011, Cagra.1390s0005, Cagra.1619s0003, Cagra.0964s0007, Cagra.0050s0016, Cagra.3501s0112, Cagra.3262s0002, Cagra.0664s0050, Cagra.0799s0011, Cagra.2314s0003, Cagra.3356s0053, Cagra.15036s0054, Cagra.4399s0005, Cagra.1372s0007, Cagra.2515s0045, Cagra.15018s0005, Cagra.10304s0002, Cagra.1671s0297, Cagra.2848s0029, Cagra.7484s0003, Cagra.11446s0003, Cagra.1761s0002,
Cagra.0909s0009, Cagra.0664s0072, Cagra.1637s0016, Cagra.30490s0001, Cagra.1681s0048, Cagra.0114s0052, Cagra.0216s0031, Cagra.0897s0053, Cagra.3375s0001, Cagra.3373s0048, Cagra.1226s0013, Cagra.9801s0007, Cagra.0402s0070, Cagra.5959s0002, Cagra.2920s0005, Cagra.0779s0003, Cagra.3675s0015, Cagra.4190s0001, Cagra.1013s0013, Cagra.1111s0009, Cagra.20869s0008, Cagra.1636s0012, Cagra.6657s0001, Cagra.6197s0007, Cagra.0542s0025,
Cagra.0050s0045, Cagra.0787s0009, Cagra.1671s0372, Cagra.9217s0022, Cagra.3392s0003, Cagra.0202s0022, Cagra.23712s0001, Cagra.1361s0042, Cagra.5069s0001, Cagra.1225s0103, Cagra.10063s0002, Cagra.1671s0102, Cagra.0570s0038, Cagra.3356s0023, Cagra.5647s0048, Cagra.2007s0035, Cagra.0062s0022, Cagra.1671s0134, Cagra.1148s0019, Cagra.9501s0014, Cagra.0133s0036, Cagra.2117s0051, Cagra.3138s0002, Cagra.0897s0063, Cagra.0799s0072,
Cagra.6133s0034, Cagra.3055s0008, Cagra.6197s0011, Cagra.4190s0019, Cagra.27189s0001, Cagra.0698s0019, Cagra.0402s0045, Cagra.0104s0024, Cagra.0062s0007, Cagra.1443s0019, Cagra.6508s0003, Cagra.1508s0133, Cagra.1636s0010, Cagra.2733s0002, Cagra.1036s0036, Cagra.0255s0018, Cagra.6254s0014, Cagra.2776s0013, Cagra.0430s0026, Cagra.5864s0003, Cagra.1968s0127, Cagra.3839s0007, Cagra.5414s0011, Cagra.5341s0004, Cagra.2104s0003,
Cagra.1725s0080, Cagra.0551s0024, Cagra.0104s0001, Cagra.6197s0005, Cagra.11220s0006, Cagra.0993s0022, Cagra.1508s0117, Cagra.0463s0002, Cagra.7999s0005, Cagra.4222s0008, Cagra.1968s0045, Cagra.3960s0002, Cagra.5447s0002, Cagra.0682s0006, Cagra.0568s0166, Cagra.1695s0019, Cagra.15232s0001, Cagra.0645s0015, Cagra.2519s0041, Cagra.2175s0040, Cagra.5249s0027, Cagra.6942s0002, Cagra.0450s0026, Cagra.4003s0014, Cagra.3366s0023,
Cagra.0255s0036, Cagra.2236s0037, Cagra.0056s0012, Cagra.3706s0017, Cagra.5341s0002, Cagra.0622s0018, Cagra.0380s0088, Cagra.6160s0020, Cagra.4849s0007, Cagra.3807s0003, Cagra.2515s0073, Cagra.15322s0006, Cagra.12113s0005, Cagra.1225s0092, Cagra.3217s0012, Cagra.2438s0003, Cagra.4003s0050, Cagra.9217s0026, Cagra.0736s0035, Cagra.0751s0021, Cagra.0301s0045, Cagra.0698s0022, Cagra.1226s0085, Cagra.6571s0005, Cagra.1681s0021,
Cagra.2281s0004, Cagra.4396s0046, Cagra.2175s0027, Cagra.3166s0077, Cagra.2104s0033, Cagra.1317s0026, Cagra.6066s0002, Cagra.0570s0049, Cagra.3356s0082, Cagra.1671s0237, Cagra.1383s0045, Cagra.0736s0001, Cagra.1968s0120, Cagra.0917s0027, Cagra.1671s0227, Cagra.2925s0034, Cagra.5650s0003, Cagra.0026s0075, Cagra.6233s0001, Cagra.0301s0020, Cagra.28793s0001, Cagra.0993s0055, Cagra.3467s0011, Cagra.3802s0006, Cagra.0563s0003,
Cagra.0050s0110, Cagra.2356s0008, Cagra.0248s0048, Cagra.2117s0033, Cagra.7254s0015, Cagra.13895s0002, Cagra.0716s0015, Cagra.4239s0009, Cagra.1562s0035, Cagra.2197s0030, Cagra.1078s0009, Cagra.0239s0049, Cagra.0007s0095, Cagra.22718s0003, Cagra.0570s0044, Cagra.0690s0015, Cagra.0799s0077, Cagra.0493s0001, Cagra.0004s0023, Cagra.1671s0090, Cagra.4497s0011, Cagra.0926s0073, Cagra.1157s0024, Cagra.0248s0134, Cagra.0133s0003,
Cagra.8568s0002, Cagra.5017s0002, Cagra.5447s0003, Cagra.1670s0011, Cagra.2870s0002, Cagra.0483s0065, Cagra.0450s0022, Cagra.2925s0007, Cagra.11216s0003, Cagra.1671s0120, Cagra.18315s0007, Cagra.1508s0061, Cagra.4348s0011, Cagra.0568s0132, Cagra.2007s0039, Cagra.6170s0015, Cagra.1822s0071, Cagra.0716s0052, Cagra.1968s0138, Cagra.4978s0002, Cagra.4031s0023, Cagra.4456s0010, Cagra.0043s0002, Cagra.13498s0002, Cagra.7717s0002,
Cagra.2428s0004, Cagra.3706s0005, Cagra.5408s0001, Cagra.0824s0022, Cagra.3706s0037, Cagra.2641s0015, Cagra.0799s0113, Cagra.4894s0010, Cagra.0751s0014, Cagra.0062s0016, Cagra.1004s0001, Cagra.1822s0046, Cagra.4396s0052, Cagra.1472s0014, Cagra.14373s0002, Cagra.0925s0063, Cagra.9514s0005, Cagra.2007s0034, Cagra.15243s0005, Cagra.5588s0010, Cagra.4354s0009, Cagra.1036s0045, Cagra.0612s0057, Cagra.2849s0005, Cagra.0167s0012,
Cagra.1125s0010, Cagra.10304s0022, Cagra.9553s0001, Cagra.3467s0005, Cagra.2235s0017, Cagra.0157s0004, Cagra.9070s0003, Cagra.0418s0009, Cagra.24380s0001, Cagra.1961s0023, Cagra.1189s0012, Cagra.3527s0067, Cagra.0878s0011, Cagra.11546s0007, Cagra.2641s0022, Cagra.0631s0004, Cagra.11960s0001, Cagra.1305s0026, Cagra.1772s0023, Cagra.5961s0008, Cagra.0495s0070, Cagra.6011s0023, Cagra.2515s0024, Cagra.0647s0001, Cagra.0268s0011,
Cagra.6011s0018, Cagra.0824s0113, Cagra.2438s0038, Cagra.0769s0013, Cagra.1642s0060, Cagra.8766s0001, Cagra.1249s0002, Cagra.2784s0003, Cagra.2252s0009, Cagra.8714s0001, Cagra.0568s0171, Cagra.25895s0001, Cagra.4122s0004, Cagra.0495s0025, Cagra.1535s0003, Cagra.3402s0003, Cagra.1714s0009, Cagra.5224s0005, Cagra.0228s0042, Cagra.2654s0001, Cagra.0538s0001, Cagra.3356s0084, Cagra.11930s0001, Cagra.1194s0024, Cagra.14982s0007,
Cagra.0612s0024, Cagra.3924s0010, Cagra.2991s0043, Cagra.21433s0002, Cagra.0824s0112, Cagra.4395s0032, Cagra.4344s0002, Cagra.0686s0011, Cagra.5742s0014, Cagra.1262s0029, Cagra.1361s0029, Cagra.8085s0005, Cagra.2374s0046, Cagra.2761s0003, Cagra.4497s0007, Cagra.2172s0002, Cagra.0716s0037, Cagra.1637s0009, Cagra.6777s0021, Cagra.3474s0020, Cagra.4701s0006, Cagra.1761s0008, Cagra.1772s0014, Cagra.1433s0009, Cagra.0355s0003,
Cagra.2350s0047, Cagra.2519s0018, Cagra.0210s0001, Cagra.0686s0087, Cagra.2460s0038, Cagra.2108s0001, Cagra.0483s0071, Cagra.3514s0007, Cagra.0338s0009, Cagra.1632s0006, Cagra.8874s0003, Cagra.24049s0007, Cagra.10304s0011, Cagra.0487s0017, Cagra.2552s0016, Cagra.1365s0097, Cagra.13232s0001, Cagra.4878s0001, Cagra.3432s0002, Cagra.0114s0058, Cagra.1226s0001, Cagra.0753s0027, Cagra.0568s0058, Cagra.7242s0006, Cagra.7663s0001,
Cagra.0430s0048, Cagra.1365s0126, Cagra.14813s0001, Cagra.0894s0014, Cagra.0609s0003, Cagra.1456s0003, Cagra.0342s0036, Cagra.1655s0026, Cagra.6400s0008, Cagra.4491s0011, Cagra.20997s0002, Cagra.2197s0012, Cagra.0605s0029, Cagra.1517s0045, Cagra.5414s0059, Cagra.1043s0025, Cagra.6677s0007, Cagra.2231s0017, Cagra.2622s0011, Cagra.4243s0015, Cagra.1917s0002, Cagra.2455s0002, Cagra.0914s0013, Cagra.1562s0010, Cagra.4006s0001,
Cagra.10277s0005, Cagra.0578s0077, Cagra.6170s0016, Cagra.9501s0012, Cagra.4824s0004, Cagra.1822s0092, Cagra.5131s0007, Cagra.0799s0089, Cagra.3501s0053, Cagra.1225s0027, Cagra.1642s0070, Cagra.8766s0006, Cagra.2471s0011, Cagra.0248s0017, Cagra.1415s0002, Cagra.1536s0009, Cagra.6008s0004, Cagra.0736s0007, Cagra.1268s0028, Cagra.2438s0019, Cagra.1189s0053, Cagra.1671s0191, Cagra.2356s0006, Cagra.0612s0042, Cagra.0612s0062,
Cagra.8967s0001, Cagra.1043s0026, Cagra.0277s0026, Cagra.10514s0001, Cagra.2584s0005, Cagra.2346s0019, Cagra.0643s0001, Cagra.5249s0014, Cagra.1517s0024, Cagra.1961s0027, Cagra.4923s0001, Cagra.6745s0004, Cagra.2961s0043, Cagra.15171s0001, Cagra.1671s0117, Cagra.0133s0061, Cagra.3706s0047, Cagra.2238s0079, Cagra.0239s0015, Cagra.0891s0047, Cagra.10421s0004, Cagra.3651s0007, Cagra.3954s0015, Cagra.0926s0122, Cagra.0345s0006,
Cagra.1725s0116, Cagra.20869s0005, Cagra.2243s0006, Cagra.24049s0001, Cagra.1013s0058, Cagra.2519s0030, Cagra.2849s0002, Cagra.0430s0007, Cagra.6160s0011, Cagra.0239s0032, Cagra.1043s0016, Cagra.1670s0014, Cagra.1618s0001, Cagra.9017s0005, Cagra.4093s0016, Cagra.0753s0003, Cagra.0645s0025, Cagra.10962s0003, Cagra.0417s0006, Cagra.4845s0012, Cagra.1051s0002, Cagra.0096s0058, Cagra.3132s0021, Cagra.0050s0057, Cagra.3674s0001,
Cagra.0686s0003, Cagra.2848s0018, Cagra.4715s0003, Cagra.0917s0035, Cagra.1742s0026, Cagra.3132s0019, Cagra.1305s0020, Cagra.0316s0007, Cagra.1383s0071, Cagra.1085s0002, Cagra.4003s0024, Cagra.1696s0029, Cagra.1561s0028, Cagra.25917s0008, Cagra.1757s0006, Cagra.0179s0014, Cagra.0998s0020, Cagra.1517s0026, Cagra.0210s0015, Cagra.0255s0041, Cagra.1889s0015, Cagra.1707s0004, Cagra.0993s0112, Cagra.2460s0051, Cagra.8874s0004,
Cagra.4546s0001, Cagra.4395s0131, Cagra.4431s0005, Cagra.1329s0007, Cagra.0596s0015, Cagra.4031s0057, Cagra.3888s0001, Cagra.0909s0001, Cagra.0447s0003, Cagra.1225s0028, Cagra.1013s0056, Cagra.3706s0035, Cagra.16899s0001, Cagra.1004s0002, Cagra.0853s0008, Cagra.6273s0007, Cagra.15036s0011, Cagra.4909s0037, Cagra.1150s0014, Cagra.0568s0079, Cagra.0104s0006, Cagra.0569s0028, Cagra.1317s0046, Cagra.7148s0001, Cagra.8996s0010,
Cagra.2516s0024, Cagra.7094s0015, Cagra.1671s0177, Cagra.0110s0007, Cagra.0210s0004, Cagra.0605s0075, Cagra.0891s0059, Cagra.1671s0175, Cagra.3132s0010, Cagra.3356s0028, Cagra.2864s0004, Cagra.13923s0005, Cagra.10427s0026, Cagra.13360s0003, Cagra.6254s0035, Cagra.1642s0037, Cagra.6333s0002, Cagra.0147s0022, Cagra.0007s0050, Cagra.2848s0084, Cagra.5105s0004, Cagra.3467s0037, Cagra.0834s0022, Cagra.0402s0006, Cagra.1696s0007,
Cagra.1725s0023, Cagra.5647s0013, Cagra.4395s0112, Cagra.3793s0010, Cagra.5588s0005, Cagra.0799s0052, Cagra.1225s0085, Cagra.1961s0042, Cagra.2374s0043, Cagra.0612s0056, Cagra.4031s0020, Cagra.6845s0077, Cagra.7888s0008, Cagra.3467s0053, Cagra.7055s0003, Cagra.0573s0002, Cagra.2925s0017, Cagra.6197s0009, Cagra.2776s0019, Cagra.0450s0018, Cagra.0701s0013, Cagra.1013s0053, Cagra.2117s0065, Cagra.0483s0063, Cagra.3527s0049
